Pyrimidine salvage in Opitutaceae bacterium TAV5

Genome GCA_000242935.3 (Verrucomicrobiota); 7 of 11 orthologous groups present.

- SsnA, Cytosine deaminase (COG0402; EC 3.5.4.1): OPIT5_10765 (AHF90610.1, 419 aa), OPIT5_10940 (AHF90634.1, 456 aa)
- Upp, Uracil phosphoribosyltransferase (COG0035; EC 2.4.2.9): OPIT5_25195 (AHF93011.1, 204 aa)
- PyrR, Uracil phosphoribosyltransferase (COG2065; EC 2.4.2.9): OPIT5_09415 (AHF90386.1, 189 aa)
- DeoA, Thymidine phosphorylase (COG0213; EC 2.4.2.4): OPIT5_25560 (AHF93079.1, 446 aa)
- NrdB, Ribonucleotide reductase beta subunit (COG0208; EC 1.17.4.1): OPIT5_13510 (AHF91070.1, 362 aa), OPIT5_26435 (AHF93227.1, 350 aa)
- NrdA, Ribonucleotide reductase alpha subunit (COG0209; EC 1.17.4.1): OPIT5_09530 (AHF90399.1, 696 aa), OPIT5_13505 (AHF91069.1, 1110 aa), OPIT5_26430 (AHF93226.1, 769 aa)
- URH1, Pyrimidine-specific ribonucleoside hydrolase (COG1957; EC 3.2.2.8): OPIT5_22795 (AHF92631.1, 305 aa)
Not found in this genome: Cdd (COG0295), Udk (COG0572), Tdk (COG1435), Udp (COG2820)
